L-threonine biosynthesis in Eremothecium cymbalariae DBVPG#7215

Class: Amino-acid biosynthesis. Proteins placed by automatic annotation (unreviewed entries).

Sub-pathway: L-threonine from L-aspartate
Step 2 of 5: aspartate-semialdehyde dehydrogenase (EC 1.2.1.11). Genes: Ecym_4234 (G8JTE8)
  L-aspartate 4-semialdehyde + phosphate + NADP(+) = 4-phospho-L-aspartate + NADPH + H(+) [RHEA:24284]
Step 3 of 5: homoserine dehydrogenase (EC 1.1.1.3). Genes: Ecym_5149 (I6NCY4)
  L-homoserine + NADP(+) = L-aspartate 4-semialdehyde + NADPH + H(+) [RHEA:15761]
Step 4 of 5: homoserine kinase (EC 2.7.1.39). Genes: Ecym_8229 (G8JXE0)
  L-homoserine + ATP = O-phospho-L-homoserine + ADP + H(+) [RHEA:13985]
Step 5 of 5: threonine synthase (EC 4.2.3.1). Genes: Ecym_2095 (G8JPJ9)
  O-phospho-L-homoserine + H2O = L-threonine + phosphate [RHEA:10840]
